NAD biosynthesis in Peribacillus butanolivorans PHB-7a

Genome GCF_003410415.1 (Bacilli); 7 of 9 orthologous groups present.

- NadB, Aspartate oxidase (COG0029; EC 1.4.3.16): DTO10_RS04340 (WP_116820807.1, 527 aa)
- NadA, Quinolinate synthase (COG0379; EC 2.5.1.72): DTO10_RS04330 (WP_098174970.1, 368 aa)
- NadC, Nicotinate-nucleotide pyrophosphorylase (COG0157; EC 2.4.2.19): DTO10_RS04335 (WP_098174969.1, 283 aa)
- PncB, Nicotinate phosphoribosyltransferase (COG1488; EC 6.3.4.21): DTO10_RS24620 (WP_098174570.1, 489 aa)
- NadD, Nicotinate mononucleotide adenylyltransferase (COG1057; EC 2.7.7.18): DTO10_RS03660 (WP_098177875.1, 189 aa), DTO10_RS19035 (WP_098178030.1, 217 aa)
- NadE, NAD+ synthase (COG0171; EC 6.3.1.5): DTO10_RS24625 (WP_056519331.1, 276 aa)
- PncC, Nicotinamide mononucleotide deamidase (COG1546; EC 3.5.1.42): DTO10_RS20970 (WP_098175508.1, 410 aa)
Not found in this genome: NadR (COG1056), NadR3 (COG3172)
